Organism: Halpernia humi. Proteins placed by automatic annotation (unreviewed entries).

Sub-pathway: 3-deoxy-D-manno-octulosonate from D-ribulose 5-phosphate
Step 2 of 3: 3-deoxy-8-phosphooctulonate synthase (EC 2.5.1.55). Genes: SAMN05421847_2759 (A0A1H6B757)
  D-arabinose 5-phosphate + phosphoenolpyruvate + H2O = 3-deoxy-alpha-D-manno-2-octulosonate-8-phosphate + phosphate [RHEA:14053]

Pathway: 3-deoxy-D-manno-octulosonate biosynthesis (carbohydrate biosynthesis) in Halpernia humi.
